# DNA replication - Mycobacteroides chelonae
KEGG pathway mche03030
Organism: Mycobacteroides chelonae (Prokaryotes > Bacteria > Actinomycetota > Mycobacteroides)
The steps and any description are KEGG's general ones. This genome's genes are matched to them by orthology.
Only part of this genome's gene assignments is listed here.
Class: Genetic Information Processing > Replication and repair

A complex network of interacting proteins and enzymes is required for DNA replication. Generally, DNA replication follows a multistep enzymatic pathway. At the DNA replication fork, a DNA helicase (DnaB or MCM complex) precedes the DNA synthetic machinery and unwinds the duplex parental DNA in cooperation with the SSB or RPA. On the leading strand, replication occurs continuously in a 5 to 3 direction, whereas on the lagging strand, DNA replication occurs discontinuously by synthesis and joining of short Okazaki fragments. In prokaryotes, the leading strand replication apparatus consists of a DNA polymerase (pol III core), a sliding clamp (beta), and a clamp loader (gamma delta complex). The DNA primase (DnaG) is needed to form RNA primers. Normally, during replication of the lagging-strand DNA template, an RNA primer is removed either by an RNase H or by the 5 to 3 exonuclease activity of DNA pol I, and the DNA ligase joins the Okazaki fragments. In eukaryotes, three DNA polymerases (alpha, delta, and epsilon) have been identified. DNA primase forms a permanent complex with DNA polymerase alpha. PCNA and RFC function as a clamp and a clamp loader. FEN 1 and RNase H1 remove the RNA from the Okazaki fragments and DNA ligase I joins the DNA.

Genes
  BB28_16855: NAD-dependent DNA ligase LigA [K01972; EC 6.5.1.2]
  BB28_24540: replicative DNA helicase [K02314; EC 5.6.2.3]
  BB28_09275: DNA primase [K02316; EC 2.7.7.101]
  BB28_13465: DNA polymerase III subunit alpha [K02337; EC 2.7.7.7]
  BB28_00010: DNA polymerase III subunit beta [K02338; EC 2.7.7.7]
  BB28_08030: DNA polymerase III subunit beta [K02338; EC 2.7.7.7]
  BB28_08895: hypothetical protein [K02340; EC 2.7.7.7]
  BB28_02285: DNA polymerase III subunit delta' [K02341; EC 2.7.7.7]
  BB28_01600: DNA polymerase III subunit epsilon [K02342; EC 2.7.7.7]
  BB28_07700: hypothetical protein [K02342; EC 2.7.7.7]
  BB28_10250: hypothetical protein [K02342; EC 2.7.7.7]
  BB28_01500: DNA polymerase III subunit gamma/tau [K02343; EC 2.7.7.7]
  BB28_08520: hypothetical protein [K03111]
  BB28_24555: single-stranded DNA-binding protein [K03111]
  BB28_16240: ribonuclease HII [K03470; EC 3.1.26.4]
  BB28_09925: ribonuclease H / adenosylcobalamin/alpha-ribazole phosphatase [K22316; EC 3.1.26.4, 3.1.3.73]
